Pyruvate fermentation in Streptococcus equi subsp. equi 4047

Class: Fermentation. Proteins placed by automatic annotation (unreviewed entries).

Sub-pathway: formate from pyruvate
Step 1 of 1: formate C-acetyltransferase (EC 2.3.1.54). Genes: SEQ_0391 (C0MAU8)
  formate + acetyl-CoA = pyruvate + CoA [RHEA:11844]
